Araip.PTY19 targets (part 1 of 2)
Arachis ipaensis, PlantRegMap

Method: promoter scan with the factor's binding motif, no further support

Genes with the motif in their promoter (3892):
Araip.U8UTV, Araip.JRS7H, Araip.E9TR2, Araip.4P0DM, Araip.XI6KH, Araip.JU3GD, Araip.T5KFI, Araip.SB24A, Araip.B8P2B, Araip.DNU7T, Araip.PP2EC, Araip.Y2ELZ, Araip.N475F, Araip.D9ILI, Araip.NB8V5, Araip.V8RDG, Araip.78IBI, Araip.YB20N, Araip.IJ253, Araip.17N8L, Araip.S9NSP, Araip.3Z1UD, Araip.U66WT, Araip.YA0CB, Araip.XG6G1,
Araip.CS9Y3, Araip.I79PD, Araip.2A9U0, Araip.3NR4N, Araip.2T9EV, Araip.PS98H, Araip.EP0SE, Araip.H26KE, Araip.CW7EC, Araip.YEZ2K, Araip.PJR9Y, Araip.BU7UI, Araip.PFC6Q, Araip.5FB4D, Araip.62DS7, Araip.7D99U, Araip.LQJ0X, Araip.JJ8EG, Araip.25L65, Araip.GEQ8E, Araip.W08BU, Araip.ZBC6H, Araip.W6XFD, Araip.DSQ1W, Araip.JEL3V,
Araip.8V78P, Araip.8B7U9, Araip.8X8D0, Araip.YH80N, Araip.K56L2, Araip.55T01, Araip.63HA5, Araip.3G26Q, Araip.V3KD6, Araip.DG5P9, Araip.RJL38, Araip.IX726, Araip.AIX1R, Araip.D0W13, Araip.SD8AP, Araip.9ZY4G, Araip.GS3JH, Araip.VKX3X, Araip.YQL6A, Araip.S0TMN, Araip.SEQ59, Araip.456FU, Araip.PIP5Q, Araip.90Q37, Araip.JVD39,
Araip.JJZ9K, Araip.JRR2K, Araip.Z4PZR, Araip.RK49J, Araip.UYN2R, Araip.SBV0J, Araip.H5FJR, Araip.54MMR, Araip.Q9Z8Q, Araip.UVL6T, Araip.7U391, Araip.96LA6, Araip.2U2N9, Araip.CH8F6, Araip.B6C9G, Araip.FE3M6, Araip.AZ2EQ, Araip.G9AT5, Araip.R0QS3, Araip.CW8B2, Araip.CQX8S, Araip.S8ZYE, Araip.2V014, Araip.UV7J1, Araip.YFE02,
Araip.A4PK5, Araip.1H6XU, Araip.FKP6C, Araip.SLU04, Araip.J5RQB, Araip.VZZ1E, Araip.ZBT0I, Araip.A1HUQ, Araip.AYS91, Araip.XPF1E, Araip.AD1AP, Araip.SG1MJ, Araip.W3QGE, Araip.HM6LF, Araip.22BNQ, Araip.M9TCI, Araip.DP8P7, Araip.61K0U, Araip.XB9QI, Araip.W38WZ, Araip.Y6P1X, Araip.LE14M, Araip.1T6CR, Araip.2R04N, Araip.EX9W9,
Araip.LU6MK, Araip.DT0PI, Araip.2SG63, Araip.56520, Araip.GHU24, Araip.9Q4TK, Araip.CR0DV, Araip.78XZ4, Araip.KFC83, Araip.G87CM, Araip.P4CIJ, Araip.35PIJ, Araip.Q09TN, Araip.EG81N, Araip.W0MG3, Araip.2Z0LB, Araip.C9WGS, Araip.800CK, Araip.026GV, Araip.KNK1T, Araip.3R8SB, Araip.IG14N, Araip.J48N3, Araip.KL306, Araip.EAG3Y,
Araip.UIG13, Araip.NL6AM, Araip.DP132, Araip.EA18D, Araip.UBT26, Araip.F9D3A, Araip.BJ5DA, Araip.I3VJG, Araip.XX3X7, Araip.E4E94, Araip.SI5DQ, Araip.5Y8KI, Araip.J0Z53, Araip.LZ7TV, Araip.39FPQ, Araip.0HT7P, Araip.SSK3T, Araip.JHK0J, Araip.Q36FM, Araip.02677, Araip.89DFU, Araip.Z8IC2, Araip.Y9AEW, Araip.01VKI, Araip.9D9CX,
Araip.IHI8C, Araip.QZY7W, Araip.X58QR, Araip.87JZI, Araip.HDN92, Araip.14CP4, Araip.AUN5Y, Araip.LD00S, Araip.0E1MX, Araip.CZ54N, Araip.YME1C, Araip.3Q9KH, Araip.TTR3L, Araip.C41UM, Araip.HV9JB, Araip.F2H9Y, Araip.71AFM, Araip.XJ3H8, Araip.FX5SI, Araip.TI2QU, Araip.SPY3R, Araip.HUA7A, Araip.LU9AQ, Araip.GE9LX, Araip.HT6MM,
Araip.H663M, Araip.4P24K, Araip.W8N64, Araip.FZ6IJ, Araip.Z67FD, Araip.R2KUU, Araip.87F8U, Araip.VWN4D, Araip.ZCE2V, Araip.ED8IZ, Araip.U4S44, Araip.21ZQM, Araip.T2VSF, Araip.H9BT8, Araip.KQ45Q, Araip.A9KWJ, Araip.4DS9Y, Araip.1L1HU, Araip.AC6U3, Araip.H6H82, Araip.47YQM, Araip.TA3J3, Araip.U5ESS, Araip.R1CPL, Araip.GIA5A,
Araip.R1FST, Araip.UZ2QA, Araip.KRE4F, Araip.610IX, Araip.T98BR, Araip.YG26I, Araip.L2HMX, Araip.TRG04, Araip.9X0EY, Araip.VTG4C, Araip.40FF1, Araip.LNT1B, Araip.57P4D, Araip.V3B0A, Araip.E89UH, Araip.389PD, Araip.03EEP, Araip.47CG9, Araip.2AQ03, Araip.02L0P, Araip.GA291, Araip.7288V, Araip.MKR00, Araip.8IG59, Araip.CJF2Q,
Araip.RI8J7, Araip.VTG8B, Araip.WVA3P, Araip.U999B, Araip.J6Z9J, Araip.J9UJ5, Araip.5V782, Araip.6B24B, Araip.8XI0C, Araip.GMN62, Araip.T39JA, Araip.W9XV1, Araip.FY4IX, Araip.AQV0I, Araip.D25IX, Araip.IPX7A, Araip.1JZ0D, Araip.R2TGS, Araip.IUW8W, Araip.ZY86Z, Araip.I33DN, Araip.ZDM6B, Araip.7RL7S, Araip.B5XHT, Araip.UI7A5,
Araip.515IP, Araip.IU7TG, Araip.NH8GX, Araip.U3JRJ, Araip.W8EZM, Araip.1E51H, Araip.GRI99, Araip.J7EFH, Araip.6EA1G, Araip.9JK3Y, Araip.HSY5N, Araip.K8572, Araip.26VYY, Araip.C4QUC, Araip.UB5JD, Araip.ZK9JP, Araip.95792, Araip.T907T, Araip.L4FM2, Araip.R3DAE, Araip.T8ZMH, Araip.JK8VR, Araip.C56IQ, Araip.P4YD1, Araip.R461U,
Araip.FC11X, Araip.F2QIR, Araip.86CKP, Araip.ZBR13, Araip.YN270, Araip.1618Q, Araip.XS48D, Araip.AD8XZ, Araip.Y4U5Z, Araip.6L1FE, Araip.QCZ6E, Araip.37L7V, Araip.HG0ZS, Araip.83KD8, Araip.81ZQE, Araip.Q36GV, Araip.YEC10, Araip.JXK9B, Araip.A9AJW, Araip.82PF2, Araip.G4WJC, Araip.G7BK2, Araip.TLY7C, Araip.N1ACS, Araip.N80VQ,
Araip.A7BN4, Araip.YZ09I, Araip.YPA63, Araip.WH95Q, Araip.K0CYD, Araip.6B7EW, Araip.LSE6T, Araip.T9WU6, Araip.W26IF, Araip.FTX46, Araip.EG0JS, Araip.4EF42, Araip.V3ZIE, Araip.4D0TN, Araip.2ER8H, Araip.C7RCE, Araip.JW0IJ, Araip.FCG3Z, Araip.G01FG, Araip.BE2FC, Araip.A50DX, Araip.ATF8R, Araip.KZR84, Araip.ZV28A, Araip.RH70W,
Araip.VT36N, Araip.AL44I, Araip.N10LP, Araip.C51U8, Araip.D92TL, Araip.16V3I, Araip.ZRH76, Araip.K12W7, Araip.X716V, Araip.54FBG, Araip.77TZA, Araip.66LLC, Araip.224ZW, Araip.NHB47, Araip.Q457C, Araip.XM43E, Araip.882QD, Araip.AHN5C, Araip.I745R, Araip.64C1N, Araip.19WVP, Araip.TCH5I, Araip.P6F12, Araip.AH9TM, Araip.P0HDP,
Araip.WH3YP, Araip.H3TVG, Araip.K100J, Araip.TH1R0, Araip.50XUH, Araip.9TP6E, Araip.4F1IC, Araip.IWQ5Y, Araip.531TE, Araip.RH22Z, Araip.WBC05, Araip.YQW1G, Araip.E735L, Araip.7J03Q, Araip.C7UDS, Araip.A07UC, Araip.AF9FL, Araip.Z7RLS, Araip.TBJ09, Araip.YX1DI, Araip.GQM3W, Araip.RY92C, Araip.MX4H9, Araip.MF9TE, Araip.U7DKE,
Araip.S3PYH, Araip.B9IEC, Araip.93AXA, Araip.VTE32, Araip.VL0BG, Araip.ZB9AM, Araip.FUD07, Araip.EIZ3H, Araip.NU1NN, Araip.1D8JY, Araip.GB84D, Araip.Y3RA3, Araip.R8NTB, Araip.4UA5D, Araip.GTA70, Araip.CKT31, Araip.HI7YS, Araip.R4IQJ, Araip.CIT63, Araip.WX47X, Araip.KQP8V, Araip.0G2YJ, Araip.9G1DW, Araip.J0KBV, Araip.IS14J,
Araip.5J71F, Araip.7D21N, Araip.Y46N0, Araip.4WJ5B, Araip.CD8TF, Araip.1BA77, Araip.Z06U0, Araip.27FLI, Araip.X10KQ, Araip.PM669, Araip.TWJ7B, Araip.R7A4Q, Araip.XWP9M, Araip.M7YXX, Araip.6M6N8, Araip.JI7QB, Araip.07WII, Araip.XKC6B, Araip.641U7, Araip.Y66U1, Araip.92AJE, Araip.77JQZ, Araip.3VP76, Araip.LWV75, Araip.8HP2H,
Araip.L3NWH, Araip.6C7DA, Araip.SWP6B, Araip.ZTS6P, Araip.B85JU, Araip.VH260, Araip.U7ZVD, Araip.5WG68, Araip.92SR5, Araip.YS1VM, Araip.9J0IX, Araip.T7KQ2, Araip.II6PL, Araip.Q0NRR, Araip.RC5I3, Araip.77S41, Araip.L2VNX, Araip.77CDS, Araip.S4TMD, Araip.E13P0, Araip.JSB88, Araip.N2KGW, Araip.95ZVV, Araip.ZAA0B, Araip.YE7FD,
Araip.U0KNB, Araip.YK7WR, Araip.W9HXX, Araip.N09DG, Araip.V8K8B, Araip.QN614, Araip.FL0V7, Araip.MQ4DH, Araip.356RR, Araip.J5Q9F, Araip.PY0XX, Araip.H63QD, Araip.X8AWP, Araip.0UV7V, Araip.K4TAP, Araip.KC6L0, Araip.08VNU, Araip.JR7JD, Araip.X4LX7, Araip.Y359Z, Araip.CG1I7, Araip.81KRV, Araip.4D1A3, Araip.H08Z9, Araip.KU68L,
Araip.8Z0WF, Araip.T93YB, Araip.1HM4P, Araip.S339P, Araip.W70I1, Araip.TEY20, Araip.0Q8IW, Araip.C3VGU, Araip.PAJ8C, Araip.48Y96, Araip.2U3AF, Araip.A8I8K, Araip.IBP1X, Araip.B6DJV, Araip.NGE1E, Araip.3B4QB, Araip.FWB5T, Araip.ST1NY, Araip.E6Y7U, Araip.8JA9Y, Araip.INW07, Araip.IYI5L, Araip.3TF4X, Araip.KA127, Araip.NBN9D,
Araip.ZKK01, Araip.YT5PH, Araip.JBC57, Araip.22GD4, Araip.YF7Q9, Araip.Z770I, Araip.7AH8J, Araip.9KX1N, Araip.H38PI, Araip.F08AM, Araip.PX98L, Araip.06QC3, Araip.1IE40, Araip.IJ0MG, Araip.TQ7A4, Araip.G982V, Araip.Y8LB1, Araip.G7D7A, Araip.47JE2, Araip.K9XBM, Araip.Y9MUN, Araip.YMT1Q, Araip.85JXE, Araip.JCS4Q, Araip.0D160,
Araip.SD6FV, Araip.F0A0Y, Araip.28PC1, Araip.K6RXL, Araip.RUD0N, Araip.33UL3, Araip.57NWY, Araip.A74JQ, Araip.FZ46B, Araip.M7ZAE, Araip.56TSQ, Araip.QB0G5, Araip.ETX4A, Araip.HLB15, Araip.CK3U3, Araip.23GRS, Araip.1Z559, Araip.M24K1, Araip.R8WCI, Araip.4L0SS, Araip.LR314, Araip.9W5LE, Araip.VM97J, Araip.SFY2M, Araip.DW0VD,
Araip.EMZ9F, Araip.ZLV6B, Araip.UC4VL, Araip.NU0JV, Araip.6YT08, Araip.D72JW, Araip.Q66LB, Araip.R0RBL, Araip.I5IQS, Araip.15BVC, Araip.RV1BG, Araip.0XT2W, Araip.X5VHF, Araip.03WZR, Araip.N0WUW, Araip.9BH7J, Araip.M3W1E, Araip.KG8NJ, Araip.YG3K5, Araip.31CJQ, Araip.90CRA, Araip.J4FSI, Araip.T8Q01, Araip.V7VQU, Araip.I6BSE,
Araip.JV4PG, Araip.JS56P, Araip.WB71X, Araip.9EA53, Araip.YM7ML, Araip.XA9ZV, Araip.9313I, Araip.H4AQC, Araip.X36HH, Araip.L83KI, Araip.7T2XU, Araip.Z58AS, Araip.IN65G, Araip.74REE, Araip.KW8WN, Araip.GE9LQ, Araip.AXS1W, Araip.RW4VT, Araip.JTE7V, Araip.JG351, Araip.KF9VT, Araip.A2H0N, Araip.X4M23, Araip.9CT8F, Araip.XB9AJ,
Araip.9HW4M, Araip.RAV39, Araip.ZUH2K, Araip.9H8HA, Araip.D1L9A, Araip.504QE, Araip.2TI5X, Araip.7Q8EK, Araip.J87L2, Araip.WEE6R, Araip.TGG9Q, Araip.P77E9, Araip.ZH4Q5, Araip.Y3A7I, Araip.139GK, Araip.V5GDF, Araip.8Z22U, Araip.564H9, Araip.V8YPW, Araip.UIK9P, Araip.B0X6L, Araip.B9W5M, Araip.BH6DK, Araip.46YUC, Araip.MD5X3,
Araip.3FG9H, Araip.V9TZS, Araip.93MF9, Araip.WPA12, Araip.FZ58C, Araip.GZK3F, Araip.2T08L, Araip.3W8UB, Araip.S3FBK, Araip.EL43Q, Araip.T1YIW, Araip.Z7VIB, Araip.4651R, Araip.VA01H, Araip.094M3, Araip.E602A, Araip.K6Q3Y, Araip.HWB7L, Araip.5G9AI, Araip.F4D5I, Araip.GY9LT, Araip.KIF1R, Araip.F6TPT, Araip.DK6KG, Araip.I7KG4,
Araip.98IJ0, Araip.Z0JBJ, Araip.I44BB, Araip.VA01D, Araip.4L2W6, Araip.WU7FZ, Araip.90W62, Araip.P5P0L, Araip.X6EVT, Araip.8F4YI, Araip.LHK5J, Araip.XG52S, Araip.H4E6K, Araip.S0RPF, Araip.30GLH, Araip.1VN7N, Araip.2E7NL, Araip.9XF7R, Araip.F7QJH, Araip.289GB, Araip.N86EW, Araip.2562Y, Araip.DRZ26, Araip.LEG4Y, Araip.VRC3C,
Araip.K90VM, Araip.GM90H, Araip.C6S7T, Araip.3R1K9, Araip.69QRE, Araip.78Q5P, Araip.2AW7M, Araip.49ESP, Araip.0FW1S, Araip.NF0H7, Araip.CG626, Araip.4L6ND, Araip.IPV2S, Araip.X4LE0, Araip.D0QB6, Araip.0SN25, Araip.1D2TW, Araip.T9AGH, Araip.J79NL, Araip.DY0FE, Araip.DD35U, Araip.99RBU, Araip.IJ9F5, Araip.V4W9N, Araip.1NU1C,
Araip.D2ZAZ, Araip.HXN3H, Araip.0L5SE, Araip.A5KI4, Araip.E028Y, Araip.R5P18, Araip.ZI086, Araip.F3I8X, Araip.20XDZ, Araip.ABI9A, Araip.LA07L, Araip.TH8PD, Araip.ZH60G, Araip.Y12VP, Araip.24C4N, Araip.54UE2, Araip.JA3Y5, Araip.AZL9D, Araip.XFN5H, Araip.FU6CB, Araip.K4YB2, Araip.TM7W8, Araip.CT6FK, Araip.06MWF, Araip.2M9UG,
Araip.F55CM, Araip.GDN9P, Araip.1DE3S, Araip.78KBA, Araip.P207F, Araip.HC3DT, Araip.VA0EM, Araip.L1PWM, Araip.SV6WZ, Araip.G9TYG, Araip.YLS1J, Araip.50YSM, Araip.M83DH, Araip.6N3M4, Araip.YE8NX, Araip.DLJ08, Araip.H8U0X, Araip.S5IN3, Araip.F1FQB, Araip.M9WTC, Araip.08W23, Araip.J7ALH, Araip.TH7G0, Araip.SP0SM, Araip.VJ4I5,
Araip.80TI6, Araip.H2GQW, Araip.Z68JT, Araip.JB4W9, Araip.I9TR1, Araip.V1PPT, Araip.24XT8, Araip.YN359, Araip.W9BBB, Araip.KCY11, Araip.CFK5T, Araip.GS003, Araip.03FH0, Araip.Z8RFN, Araip.HTQ91, Araip.XF81D, Araip.L6ZDS, Araip.3U3N5, Araip.2F9WA, Araip.HCR6S, Araip.3B9U2, Araip.62DT7, Araip.TY9NB, Araip.DQZ2Q, Araip.IUQ5I,
Araip.JBH22, Araip.XW60C, Araip.W5T0H, Araip.W7WNB, Araip.XH5BY, Araip.LH9ET, Araip.T2M3M, Araip.FMM6X, Araip.HQE2H, Araip.01WPA, Araip.80BVX, Araip.02EM5, Araip.37C1X, Araip.70P3T, Araip.D5FHV, Araip.4V6RH, Araip.PZ6AQ, Araip.LV2K7, Araip.YK49R, Araip.C1GAZ, Araip.TP2V4, Araip.8MC16, Araip.TY57L, Araip.G84LS, Araip.Q5FHC,
Araip.6P651, Araip.KTB45, Araip.P48A4, Araip.NBU8Y, Araip.MTE3Z, Araip.9X8PV, Araip.34RAV, Araip.XAB60, Araip.V969H, Araip.B6GGY, Araip.RM7W9, Araip.2L6KD, Araip.FR1TK, Araip.A9W5T, Araip.E7JWF, Araip.T7GKY, Araip.MZZ92, Araip.FHQ6L, Araip.2G6IA, Araip.5593X, Araip.J5L26, Araip.XP18I, Araip.FT1N4, Araip.2H9N2, Araip.RTL4T,
Araip.G5PIH, Araip.Q6F18, Araip.LLH9E, Araip.7YJ0B, Araip.K8CUM, Araip.AVN7N, Araip.B42VV, Araip.Q86D1, Araip.TPD9G, Araip.RNY3D, Araip.NS1DG, Araip.UTZ6Y, Araip.TB3VB, Araip.47IVI, Araip.JIL9K, Araip.6T797, Araip.V8XXW, Araip.6PB7B, Araip.ER3B2, Araip.DP3JP, Araip.LIR2P, Araip.WZ813, Araip.AMD1M, Araip.8SM65, Araip.X4U9P,
Araip.VZ200, Araip.G4MYU, Araip.N2T8W, Araip.K3BGV, Araip.L8PD6, Araip.2G4AH, Araip.U59JY, Araip.C3NRT, Araip.PC6TH, Araip.HG5A7, Araip.B6F4A, Araip.U23SP, Araip.52AKB, Araip.VY42Y, Araip.B7FR3, Araip.FW6PM, Araip.URF4R, Araip.BE46A, Araip.Q3IAU, Araip.3PL9S, Araip.T9IV7, Araip.CGB26, Araip.H1Y7E, Araip.7W8HP, Araip.3B251,
Araip.N32Q2, Araip.F3DCH, Araip.ACE37, Araip.YJ9B9, Araip.DVM5C, Araip.9QV8Y, Araip.Q4WS8, Araip.47ZE8, Araip.MP8BP, Araip.CTC0U, Araip.TI8FQ, Araip.XV5EU, Araip.T9DPL, Araip.C43LL, Araip.P1RNS, Araip.ALZ80, Araip.2Z4B3, Araip.4T1EJ, Araip.ZK6ZT, Araip.RIW5V, Araip.Q8342, Araip.D5DLF, Araip.F0DSQ, Araip.GYV1E, Araip.B7TTA,
Araip.AF6YY, Araip.57CQW, Araip.C8JUY, Araip.9CH5Z, Araip.NI28Z, Araip.G10CT, Araip.7P7SY, Araip.DFQ1W, Araip.TC9XH, Araip.PAL72, Araip.UI2R0, Araip.7PH8V, Araip.X47DC, Araip.9JQ7E, Araip.A9ICS, Araip.0Z82K, Araip.N44JY, Araip.IXR4X, Araip.HK73P, Araip.VF28S, Araip.TEG6F, Araip.L0YHT, Araip.QK7TW, Araip.TMH2V, Araip.U7R26,
Araip.AIF11, Araip.P9NQ7, Araip.YK96B, Araip.4T59N, Araip.F8GAV, Araip.TUD3K, Araip.K8VA4, Araip.J9Q5A, Araip.3VQ60, Araip.W1CYM, Araip.90S60, Araip.AB8CC, Araip.L2Y6E, Araip.NR18F, Araip.IR1I9, Araip.K6QDQ, Araip.H4QT2, Araip.CEV93, Araip.UN5UI, Araip.5C2GJ, Araip.76D2V, Araip.CGZ29, Araip.7RK23, Araip.X70XP, Araip.IJP4H,
Araip.EP7K3, Araip.3KR5V, Araip.IHD8T, Araip.0P83G, Araip.Z8ES3, Araip.J4GGV, Araip.JS0XW, Araip.4L6TQ, Araip.SE5K6, Araip.V14VA, Araip.BBZ8A, Araip.CEW5G, Araip.E43D4, Araip.KK6EC, Araip.76CRM, Araip.T415X, Araip.0H2X8, Araip.TK177, Araip.3GY2J, Araip.QP2V9, Araip.3GI2V, Araip.F04BI, Araip.UE5VC, Araip.B70E8, Araip.VAJ8D,
Araip.JB4MA, Araip.HGX2S, Araip.6J4W8, Araip.H54EE, Araip.21QV3, Araip.0L1K3, Araip.SB6R7, Araip.H8D7D, Araip.QUP58, Araip.HTA9A, Araip.9P98U, Araip.VJP4M, Araip.Y3DX3, Araip.X60H2, Araip.X3B4L, Araip.1T00H, Araip.Q2L17, Araip.MEP0B, Araip.BQ49V, Araip.93EZP, Araip.542TU, Araip.6L2F2, Araip.QA4T6, Araip.FI3VK, Araip.19TXN,
Araip.BHI10, Araip.LYL3L, Araip.189VB, Araip.8X2GG, Araip.BT5XB, Araip.I2SLZ, Araip.1NA1L, Araip.P70G5, Araip.MAC4S, Araip.SS2UD, Araip.GK5ZX, Araip.YKJ2J, Araip.GTG68, Araip.HUQ8Q, Araip.EL45E, Araip.D926H, Araip.0UD5D, Araip.15HWR, Araip.E9AXW, Araip.J97VF, Araip.T5QPY, Araip.HI1VF, Araip.KM5N5, Araip.EPT93, Araip.KU5ZM,
Araip.JF7QM, Araip.26ZIU, Araip.ZC0HP, Araip.Q0TI9, Araip.5K6YB, Araip.SKP9Y, Araip.LU3FH, Araip.7B4UV, Araip.3V5MT, Araip.Y8TVB, Araip.HTN3R, Araip.5Z1NX, Araip.M9S6H, Araip.N8WMF, Araip.N37QM, Araip.14Y2S, Araip.R8JV4, Araip.72N6Y, Araip.RN5CX, Araip.L7E6C, Araip.1A4HT, Araip.I4WDG, Araip.GBB8G, Araip.B3TYP, Araip.ZV1RT,
Araip.6TB90, Araip.NZ32C, Araip.7922C, Araip.Z9JDD, Araip.ZR973, Araip.KS63Q, Araip.S0S1R, Araip.K78HF, Araip.RPB7A, Araip.R1KI9, Araip.BGP1E, Araip.IN8ZX, Araip.SD3KX, Araip.QX0YF, Araip.EAF11, Araip.2WR75, Araip.A21TN, Araip.P307S, Araip.YL5YV, Araip.U4Z8Q, Araip.WK5JG, Araip.WBJ1M, Araip.0G4JD, Araip.7C3BB, Araip.DXB8W,
Araip.D23TI, Araip.JJW3C, Araip.HUF1B, Araip.7ZS0D, Araip.U3N24, Araip.4P4HG, Araip.HKC64, Araip.H2KDW, Araip.F6824, Araip.0K4YX, Araip.D2V8T, Araip.1Z5RF, Araip.A05Y7, Araip.HU753, Araip.0Z0A6, Araip.PG020, Araip.WLV74, Araip.K116B, Araip.14UXQ, Araip.F9VAJ, Araip.A372L, Araip.7EB2M, Araip.LYC47, Araip.3X09P, Araip.BHS09,
Araip.XS1F4, Araip.LQQ2K, Araip.H8536, Araip.65MWM, Araip.F37W0, Araip.N9DPA, Araip.CE2A3, Araip.35TJL, Araip.64A0F, Araip.H54SK, Araip.JX6GK, Araip.EI0SQ, Araip.SQW86, Araip.D4UJE, Araip.7ZW9R, Araip.AWT80, Araip.WT5FY, Araip.EKV5P, Araip.Q9ZLY, Araip.Z2J38, Araip.3FR4J, Araip.307HK, Araip.5N036, Araip.4R068, Araip.479NK,
Araip.L4YLM, Araip.LLM72, Araip.U6BIK, Araip.I4KCL, Araip.T2XRD, Araip.LH5V1, Araip.VXC67, Araip.KJX0A, Araip.H68NF, Araip.H57JT, Araip.JF41K, Araip.N6CRE, Araip.KX9QW, Araip.M45ZU, Araip.AC9FU, Araip.59R5M, Araip.J0YZM, Araip.7PF4W, Araip.QP097, Araip.EN34S, Araip.45JH8, Araip.I1LYJ, Araip.K5LLB, Araip.Q6AIB, Araip.66UNV,
Araip.F8FTM, Araip.XDC8U, Araip.MB3M2, Araip.WZ09M, Araip.Y6WEN, Araip.G1NU6, Araip.RGR92, Araip.X443P, Araip.A411S, Araip.5K82A, Araip.ZL743, Araip.SB1US, Araip.327XS, Araip.J0PRM, Araip.S5C1H, Araip.8J1NS, Araip.SE9DS, Araip.9N505, Araip.M5E56, Araip.V37LB, Araip.0518X, Araip.C2LD1, Araip.3Q94J, Araip.2J7JQ, Araip.P5G7K,
Araip.7TJ6F, Araip.K2NLH, Araip.87ZS2, Araip.9U2VF, Araip.P5S7A, Araip.I1QLT, Araip.LZR9B, Araip.G6I2F, Araip.DC7FR, Araip.Q60T9, Araip.6G8ZI, Araip.H9QZ6, Araip.0Y7II, Araip.DDF53, Araip.R56PS, Araip.8NY8J, Araip.L5LS9, Araip.FV5JP, Araip.HQU0B, Araip.3F9PG, Araip.I4PRZ, Araip.8T38K, Araip.87FXG, Araip.I5RYI, Araip.G3FGY,
Araip.F6T90, Araip.3YS0S, Araip.V1Z34, Araip.Q865J, Araip.YD4HP, Araip.PW5F0, Araip.QE1MX, Araip.47910, Araip.QX834, Araip.DTY0F, Araip.PR6LZ, Araip.E0QIV, Araip.AN4XQ, Araip.15FUW, Araip.M35KP, Araip.HPY1T, Araip.PFN95, Araip.I6KEH, Araip.R2S8V, Araip.DIU2Z, Araip.LV4HE, Araip.5Z7Y8, Araip.168B4, Araip.J3PX6, Araip.43M64,
Araip.NE3HD, Araip.D1704, Araip.7GV5F, Araip.DZ8CI, Araip.WRS65, Araip.17ZV3, Araip.VSM48, Araip.TT0DL, Araip.G74T4, Araip.G8YP2, Araip.H5M7Y, Araip.PYL12, Araip.MN5ZS, Araip.433MD, Araip.8369Y, Araip.IG4I1, Araip.RQ18Z, Araip.T8VVL, Araip.C2ENG, Araip.57ZZX, Araip.U473Y, Araip.R4DLF, Araip.BTU3C, Araip.JD3QC, Araip.HB16H,
Araip.S9APS, Araip.W54L5, Araip.D6MMB, Araip.D20NA, Araip.116I8, Araip.SJ5ZW, Araip.Y41L7, Araip.R13SF, Araip.JIB02, Araip.LIY3A, Araip.T71G3, Araip.YYG3U, Araip.TEC0X, Araip.8DD5G, Araip.GFR26, Araip.A10I8, Araip.I5NUF, Araip.CJH2X, Araip.ID57Z, Araip.29IJS, Araip.U7VNR, Araip.SK3KM, Araip.R8S7E, Araip.SA6B5, Araip.JG9W3,
Araip.G3A69, Araip.E2F4W, Araip.N8NYX, Araip.M26X6, Araip.FD5C5, Araip.M0IUG, Araip.YKC6R, Araip.18B0N, Araip.7KZ68, Araip.C1967, Araip.P55FI, Araip.98VNA, Araip.QRS3P, Araip.UWH2N, Araip.WNZ5A, Araip.JL870, Araip.I1NI8, Araip.JXK8Q, Araip.G2VTY, Araip.FS20H, Araip.4AR37, Araip.2CB81, Araip.1Z4RP, Araip.M8LL5, Araip.Z633S,
Araip.KN8I1, Araip.J20VF, Araip.L3PRF, Araip.L38X1, Araip.G4TIU, Araip.54CFM, Araip.IP580, Araip.W0T1C, Araip.5F7WE, Araip.Q6KXG, Araip.L9LN0, Araip.26B8A, Araip.8N10C, Araip.RD8PI, Araip.JQ1G2, Araip.63Z6H, Araip.LEK47, Araip.ID9SB, Araip.14LC2, Araip.63MW0, Araip.WF303, Araip.WQE9Q, Araip.ZT3DC, Araip.GF0N6, Araip.NZG3T,
Araip.0YB05, Araip.Q1GLT, Araip.8X9EN, Araip.Z5R7T, Araip.97XAF, Araip.DW1N3, Araip.M6B6U, Araip.QVZ3E, Araip.J059C, Araip.FGD23, Araip.IHJ0S, Araip.ZG5HT, Araip.KTB5G, Araip.MX3LF, Araip.L8LRC, Araip.CT3SL, Araip.EIX9G, Araip.H30ST, Araip.E0V6R, Araip.S3VDQ, Araip.PW6DF, Araip.HN7A0, Araip.GPL58, Araip.KB0T7, Araip.KY502,
Araip.TE25V, Araip.X4HLT, Araip.594LP, Araip.PEJ3S, Araip.1X0LL, Araip.C2ULI, Araip.XEA6C, Araip.ESE37, Araip.2F3TL, Araip.PZD78, Araip.C8G3X, Araip.H57FF, Araip.G1LNQ, Araip.49Y2T, Araip.D1NLX, Araip.F24F4, Araip.D401Y, Araip.24R15, Araip.VL1X7, Araip.JNS2A, Araip.K60J9, Araip.IRX6E, Araip.6S98A, Araip.E2AVB, Araip.BR161,
Araip.S6KU3, Araip.1Z3E6, Araip.TL0AY, Araip.R86Y3, Araip.2F15A, Araip.U28CK, Araip.772PB, Araip.LQP1R, Araip.QCA7D, Araip.NH0MF, Araip.82JRR, Araip.FZ5NH, Araip.Z3SRH, Araip.3Y9L4, Araip.K6R63, Araip.FST79, Araip.72F4V, Araip.EGW04, Araip.DX9NS, Araip.3Y88U, Araip.H2F59, Araip.LQ0XU, Araip.0X0YN, Araip.SK2J5, Araip.61YDV,
Araip.Y7ZMT, Araip.V0Q01, Araip.737CS, Araip.BH52X, Araip.88QPZ, Araip.Y1ZJ1, Araip.FAG7U, Araip.R6VAL, Araip.A1WC3, Araip.T5YYS, Araip.FXK0T, Araip.IDH2T, Araip.SMQ66, Araip.9U2J7, Araip.NJ5PC, Araip.Z8HHK, Araip.W2IF6, Araip.SXN7B, Araip.86EAD, Araip.NI7GI, Araip.BB7A9, Araip.F8EPN, Araip.HL18M, Araip.MY0HQ, Araip.S1RHU,
Araip.M6WUW, Araip.8508H, Araip.RN8L0, Araip.X0CYU, Araip.IU9JC, Araip.GL1EB, Araip.1G02P, Araip.ML4Q2, Araip.V9F2P, Araip.3T2GY, Araip.B7I1K, Araip.C2IR4, Araip.R3JIW, Araip.CG37Z, Araip.34TT1, Araip.TG70L, Araip.SWG9K, Araip.QH6EA, Araip.6AB1Y, Araip.Y3LT4, Araip.3IF3A, Araip.H1BB4, Araip.H4JB4, Araip.29731, Araip.QND3Z,
Araip.XK3E2, Araip.653RU, Araip.FM06S, Araip.HX6JA, Araip.L2S5R, Araip.PQG1Q, Araip.42KRI, Araip.W40T4, Araip.23JFB, Araip.A5MIH, Araip.GUW45, Araip.6P2F9, Araip.EK5ZG, Araip.ZGL25, Araip.U7JUC, Araip.R25AT, Araip.HF9E2, Araip.7QP65, Araip.MTQ7F, Araip.SBA9Y, Araip.99IZK, Araip.D1WAK, Araip.75IHA, Araip.CGC19, Araip.742BS,
Araip.I5Q0C, Araip.HF5JQ, Araip.3Y1JD, Araip.16NEB, Araip.7JG5K, Araip.49VMR, Araip.LXV0U, Araip.EF4QC, Araip.WTV10, Araip.UT0C7, Araip.QL4LD, Araip.JK8W3, Araip.PA54D, Araip.Y5AAV, Araip.MI25R, Araip.11PFA, Araip.EZU9C, Araip.MH3Z9, Araip.ZD9NB, Araip.TZ8YL, Araip.RJ7P6, Araip.D8BPB, Araip.I5C9S, Araip.6I5RA, Araip.1G2DU,
Araip.FCR5E, Araip.G8VKU, Araip.X52X0, Araip.A1X3R, Araip.90XZC, Araip.NFY3N, Araip.EB9H7, Araip.TD549, Araip.VV17U, Araip.00813, Araip.QHP7R, Araip.RL5KC, Araip.8E97X, Araip.8213F, Araip.I3LVN, Araip.7P6R8, Araip.I4K9J, Araip.I482V, Araip.WF4P7, Araip.0JY1B, Araip.FD24R, Araip.Z90GS, Araip.W9CUP, Araip.N3T6S, Araip.G25KD,
Araip.N0Z46, Araip.E0DRL, Araip.06FLN, Araip.50LES, Araip.HT0R1, Araip.5M2HF, Araip.B17B9, Araip.FC9CV, Araip.FH5DK, Araip.X8MMD, Araip.8U122, Araip.DF0SC, Araip.FIK8S, Araip.R5PMN, Araip.DHF15, Araip.D820P, Araip.YM4ZM, Araip.7GW6N, Araip.21I0J, Araip.SYM3I, Araip.V7P4G, Araip.E28SC, Araip.A4Y4Y, Araip.17PG7, Araip.VS68P,
Araip.21FMI, Araip.T0JCM, Araip.UD2RB, Araip.WW4VY, Araip.XAJ77, Araip.RDB35, Araip.T2824, Araip.EP7U2, Araip.U0213, Araip.VCD7L, Araip.89X04, Araip.0CJ5Z, Araip.81DBN, Araip.M1JS2, Araip.4Z4XX, Araip.EC9JV, Araip.P5CS5, Araip.4MY78, Araip.KDR9B, Araip.ENB6Y, Araip.WUH5U, Araip.2Q3WF, Araip.E2NX1, Araip.F2CNX, Araip.5WR3M,
Araip.IPT7C, Araip.VRD7N, Araip.KBY3P, Araip.3W43M, Araip.00HCH, Araip.091L0, Araip.255R1, Araip.42HSM, Araip.0IU0U, Araip.18NEX, Araip.I8KEW, Araip.6N93P, Araip.IE5FR, Araip.68IV5, Araip.H25QN, Araip.R6MWA, Araip.5XV5W, Araip.Q304G, Araip.BSR48, Araip.LPX0J, Araip.X2VEU, Araip.2NZ7S, Araip.YS5WK, Araip.LQ3KM, Araip.ZKD39,
Araip.XUP1F, Araip.S95J4, Araip.LU1J2, Araip.NTS75, Araip.IQ2QT, Araip.FUR2B, Araip.AZF8B, Araip.9QC4X, Araip.JBQ86, Araip.YKB0P, Araip.XX1GH, Araip.WGC44, Araip.RB0FW, Araip.E26FT, Araip.M6NPA, Araip.W7Q56, Araip.VVF66, Araip.YE7W3, Araip.GF0NL, Araip.3J2SA, Araip.78TCQ, Araip.D0HP8, Araip.0Q7KJ, Araip.EQ9JZ, Araip.G7917,
Araip.44YV3, Araip.D2E5T, Araip.S1T39, Araip.A3V01, Araip.XND06, Araip.FF7HS, Araip.A85AJ, Araip.FUR3L, Araip.QB4A1, Araip.Y7XSD, Araip.46D9X, Araip.BRA33, Araip.W1ASW, Araip.48FQB, Araip.PF1C2, Araip.801PH, Araip.B1EEL, Araip.J6D06, Araip.05IYL, Araip.63A67, Araip.L41H9, Araip.96BZB, Araip.LWR36, Araip.M80JR, Araip.30KDS,
Araip.M3H80, Araip.0V1I2, Araip.S6HK5, Araip.Q0E91, Araip.7V14Y, Araip.85GCH, Araip.KS1GL, Araip.Y925U, Araip.RDW8L, Araip.JQ179, Araip.KXX42, Araip.73BKV, Araip.QC3Z6, Araip.B7MSZ, Araip.1NJ65, Araip.95SR4, Araip.JA2G4, Araip.595E7, Araip.5FQ9I, Araip.H1A89, Araip.U30M2, Araip.GHH45, Araip.EL06X, Araip.W69TP, Araip.1V5S9,
Araip.9D340, Araip.C7GK2, Araip.Z2RR8, Araip.YUJ9A, Araip.AJ3LW, Araip.DU3BQ, Araip.2Y16N, Araip.NFF60, Araip.B44NX, Araip.WWX3R, Araip.C5R26, Araip.XR239, Araip.I07ZK, Araip.X76KR, Araip.K8CXS, Araip.YV7Z0, Araip.4TC7P, Araip.7F9AX, Araip.7JG0P, Araip.071A6, Araip.3VP71, Araip.TH9MV, Araip.08K6G, Araip.YXM0P, Araip.HX3N0,
Araip.U20S9, Araip.EY8DG, Araip.J467Z, Araip.QY9XJ, Araip.SR280, Araip.JSE66, Araip.ZV8F2, Araip.545CY, Araip.7SQ81, Araip.B4P5A, Araip.K9Z9W, Araip.J4DQI, Araip.64G4K, Araip.FM73G, Araip.AU1XF, Araip.7C183, Araip.C4B0R, Araip.C36K1, Araip.Q5VU7, Araip.5MF8X, Araip.M1PPS, Araip.MW3CX, Araip.IM8TE, Araip.ZA2YT, Araip.K6U61,
Araip.P2E0F, Araip.3Q02H, Araip.829YS, Araip.CYY4B, Araip.2S1Q2, Araip.VQ5S9, Araip.QB2MH, Araip.M2EF2, Araip.R2BVN, Araip.L7498, Araip.52T6Q, Araip.1P1FF, Araip.6X3SV, Araip.0B03Z, Araip.9SB9D, Araip.46QVW, Araip.V7MT1, Araip.82X0V, Araip.K67KY, Araip.I9LCR, Araip.L6UXW, Araip.P3XN7, Araip.2X722, Araip.M8LY4, Araip.IA188,
Araip.FW2PT, Araip.VAQ9Z, Araip.P6VI6, Araip.YRA5M, Araip.R05C2, Araip.N485E, Araip.JEU2G, Araip.G69VR, Araip.WTK6N, Araip.R4D9J, Araip.1C40X, Araip.9F52R, Araip.3V48G, Araip.023SU, Araip.UGQ7Z, Araip.UG9FW, Araip.TLI13, Araip.K4U19, Araip.ZF8FB, Araip.2JQ3V, Araip.18MYY, Araip.7CA6N, Araip.N3AJU, Araip.29IZ1, Araip.PJ6LB,
Araip.NJ6PD, Araip.426PH, Araip.QB1DK, Araip.K9E65, Araip.Z6CDS, Araip.X2FBT, Araip.E6QJ8, Araip.U9JI2, Araip.R3WGN, Araip.U93DL, Araip.GFH66, Araip.H2UIN, Araip.BGK8H, Araip.TK9L2, Araip.CKG9P, Araip.UM7BZ, Araip.1CE16, Araip.JY5KL, Araip.I19HU, Araip.FT373, Araip.5V5KD, Araip.UUA6E, Araip.BEG64, Araip.K5BLV, Araip.9711P,
Araip.D85MW, Araip.WV5H0, Araip.Z1R94, Araip.H70JX, Araip.G36CR, Araip.56KW8, Araip.J59GK, Araip.TR5VC, Araip.KZA1A, Araip.AXA30, Araip.YJY2F, Araip.9DH93, Araip.72B7J, Araip.U4D8B, Araip.25GXQ, Araip.3WN1Q, Araip.QSW9C, Araip.K50GS, Araip.NE6W3, Araip.9V28V, Araip.4DP2E, Araip.20DZW, Araip.NRM5G, Araip.NLH93, Araip.IZC4N,
Araip.DAC9M, Araip.15GFF, Araip.R0NMW, Araip.N12GY, Araip.G9U6Q, Araip.2986K, Araip.RF5FQ, Araip.R5BDX, Araip.98SU9, Araip.F18FE, Araip.77Y8N, Araip.WV1W9, Araip.MXY7L, Araip.E7AL7, Araip.TSK3A, Araip.6453M, Araip.DNL7I, Araip.RZ4YD, Araip.9ZV2X, Araip.44P1W, Araip.L50EF, Araip.M8CNZ, Araip.HS982, Araip.F0M8P, Araip.PU4MC,
Araip.49BHY, Araip.T34LE, Araip.15MMG, Araip.Y71X3, Araip.NB9TP, Araip.A13MW, Araip.RID67, Araip.SZ9NZ, Araip.4L63G, Araip.CLW13, Araip.99BCW, Araip.UT61U, Araip.XAY4D, Araip.GE8V5, Araip.X7MB0, Araip.TUN73, Araip.M9ZRH, Araip.M6LNR, Araip.IY510, Araip.3CT8T, Araip.U4DX9, Araip.8G13Q, Araip.UQ88P, Araip.ISL4U, Araip.U5JG8,
Araip.CWT75, Araip.F3YGN, Araip.ZI03B, Araip.ZS9AU, Araip.GVV76, Araip.X9A6M, Araip.JQP2I, Araip.57LQ6, Araip.MJ04K, Araip.YH6P9, Araip.4C9FW, Araip.R76QV, Araip.3N4DC, Araip.HH5TH, Araip.6N05U, Araip.4ZW8K, Araip.4Y3B5, Araip.XK6YL, Araip.4B9K8, Araip.3GQ4D, Araip.D02GP, Araip.512LN, Araip.M7BIH, Araip.80INE, Araip.M5LRF,
Araip.4K088, Araip.RI1U8, Araip.82RV8, Araip.0L8U3, Araip.M4DZB, Araip.W8VS3, Araip.7HW9I, Araip.U162Z, Araip.3W52A, Araip.68NU9, Araip.F29GY, Araip.NV7BN, Araip.TY3Z4, Araip.A9FLA, Araip.6BH36, Araip.WN95W, Araip.85HBZ, Araip.U8TZA, Araip.16ZD0, Araip.4P6HT, Araip.Z6JH3, Araip.EH83E, Araip.8DT45, Araip.1B3FA, Araip.R7X6W
